One subsystem of EMBL GEMs Aliicoccus persicus IBRC M10081, a genome-scale metabolic model of Aliicoccus persicus IBRC M10081: 76 reactions and 72 genes.
The model file names no subsystems; reactions are grouped by the subsystem or pathway that their identifiers have in BiGG, VMH, KEGG or MetaCyc, so a group may be only a fragment of its pathway.

reaction | equation | compartment | EC | gene rule | PMID
4-amino-4-deoxychorismate synthase | Chorismate + L-Glutamine => 4-amino-4-deoxychorismate + L-Glutamate | cytosol | 2.6.1.85 | WP_091474727.1 | -
4-aminobenzoate synthase | 4-amino-4-deoxychorismate => 4-Aminobenzoate + H+ + Pyruvate | cytosol | 4.1.3.38 | WP_091473588.1 or WP_091474727.1 | -
Dihydropteroate synthase | 4-Aminobenzoate + 6-hydroxymethyl-dihydropterin pyrophosphate => Dihydropteroate + Diphosphate | cytosol | 2.5.1.15 | WP_091475211.1 | -
Dihydrofolate synthase | ATP + Dihydropteroate + L-Glutamate => ADP + 7,8-Dihydrofolate + H+ + Phosphate | cytosol | 6.3.2.17 | WP_091473149.1 | -
Dihydrofolate reductase | 7,8-Dihydrofolate + H+ + NADPH <=> NADP+ + 5,6,7,8-Tetrahydrofolate | cytosol | 1.5.1.3 | WP_091473259.1 or WP_091474253.1 | -
1-deoxy-D-xylulose 5-phosphate synthase | Glyceraldehyde 3-phosphate + H+ + Pyruvate => CO2 + 1-deoxy-D-xylulose 5-phosphate | cytosol | 2.2.1.7 | WP_091473415.1 | -
1-deoxy-D-xylulose reductoisomerase | 1-deoxy-D-xylulose 5-phosphate + H+ + NADPH => 2-C-methyl-D-erythritol 4-phosphate + NADP+ | cytosol | 1.1.1.267 | WP_091472962.1 | -
2-C-methyl-D-erythritol 4-phosphate cytidylyltransferase | 2-C-methyl-D-erythritol 4-phosphate + CTP + H+ => 4-(cytidine 5'-diphospho)-2-C-methyl-D-erythritol + Diphosphate | cytosol | 2.7.7.60 | WP_091475234.1 | -
4-(cytidine 5'-diphospho)-2-C-methyl-D-erythritol kinase | 4-(cytidine 5'-diphospho)-2-C-methyl-D-erythritol + ATP => 2-phospho-4-(cytidine 5'-diphospho)-2-C-methyl-D-erythritol + ADP + H+ | cytosol | 2.7.1.148 | WP_091475184.1 | -
2-C-methyl-D-erythritol 2,4-cyclodiphosphate synthase | 2-phospho-4-(cytidine 5'-diphospho)-2-C-methyl-D-erythritol => 2-C-methyl-D-erythritol 2,4-cyclodiphosphate + CMP | cytosol | 4.6.1.12 | WP_091475236.1 | -
2C-methyl-D-erythritol 2,4 cyclodiphosphate dehydratase | 2-C-methyl-D-erythritol 2,4-cyclodiphosphate + NADH => 1-hydroxy-2-methyl-2-(E)-butenyl 4-diphosphate + H2O + NAD+ | cytosol | - | WP_091473489.1 | -
1-hydroxy-2-methyl-2-(E)-butenyl 4-diphosphate reductase (dmpp) | H+ + 1-hydroxy-2-methyl-2-(E)-butenyl 4-diphosphate + NADH => Dimethylallyl diphosphate + H2O + NAD+ | cytosol | 1.17.1.2 | WP_091473341.1 or WP_091473503.1 | -
Dimethylallyltranstransferase | Dimethylallyl diphosphate + Isopentenyl diphosphate => Geranyl diphosphate + Diphosphate | cytosol | 2.5.1.1 | WP_091473417.1 | -
Geranyltranstransferase | Geranyl diphosphate + Isopentenyl diphosphate => Farnesyl diphosphate + Diphosphate | cytosol | 2.5.1.10 | WP_091473417.1 | -
Heme O synthase | Farnesyl diphosphate + H2O + Protoheme => Heme O + Diphosphate | cytosol | 2.5.1.- | WP_091472667.1 | -
Octaprenyl pyrophosphate synthase | Farnesyl diphosphate + 5 Isopentenyl diphosphate => All-trans-Octaprenyl diphosphate + 5 Diphosphate | cytosol | 2.5.1.90 | - | -
1,4-dihydroxy-2-naphthoate octaprenyltransferase | 1,4-Dihydroxy-2-naphthoate + All-trans-Octaprenyl diphosphate => 2-Demethylmenaquinone 8 + CO2 + H+ + Diphosphate | cytosol | - | WP_091473921.1 | -
Isopentenyl-diphosphate D-isomerase | Isopentenyl diphosphate <=> Dimethylallyl diphosphate | cytosol | 5.3.3.2 | WP_091476546.1 | -
1-hydroxy-2-methyl-2-(E)-butenyl 4-diphosphate reductase (ipdp) | H+ + 1-hydroxy-2-methyl-2-(E)-butenyl 4-diphosphate + NADH => H2O + Isopentenyl diphosphate + NAD+ | cytosol | 1.17.1.2 | WP_091473341.1 or WP_091473503.1 | -
Glutamyl-tRNA synthetase | ATP + L-Glutamate + TRNA (Glu) => AMP + L-Glutamyl-tRNA(Glu) + Diphosphate | cytosol | 6.1.1.24 | WP_091475238.1 | -
Glutamyl-tRNA reductase | L-Glutamyl-tRNA(Glu) + H+ + NADPH => L-Glutamate 1-semialdehyde + NADP+ + TRNA (Glu) | cytosol | 1.2.1.70 | WP_091473129.1 | -
Glutamate-1-semialdehyde aminotransferase | L-Glutamate 1-semialdehyde <=> 5-Amino-4-oxopentanoate | cytosol | 5.4.3.8 | WP_091473140.1 or WP_091475965.1 | -
Porphobilinogen synthase | 2 5-Amino-4-oxopentanoate => H+ + 2 H2O + Porphobilinogen | cytosol | 4.2.1.24 | WP_091473137.1 | -
Hydroxymethylbilane synthase | H2O + 4 Porphobilinogen => Hydroxymethylbilane + 4 Ammonium | cytosol | 4.3.1.8 | WP_091473132.1 | -
Uroporphyrinogen-III synthase | Hydroxymethylbilane => H2O + Uroporphyrinogen III | cytosol | 4.2.1.75 | WP_091473135.1 | -
Uroporphyrinogen decarboxylase (uroporphyrinogen III) | 4 H+ + Uroporphyrinogen III => 4 CO2 + Coproporphyrinogen III | cytosol | 4.1.1.37 | WP_091476750.1 | -
Coproporphyrinogen oxidase (O2 required) | Coproporphyrinogen III + 2 H+ + O2 => 2 CO2 + 2 H2O + Protoporphyrinogen IX | cytosol | 1.3.3.3 | WP_091473555.1 | -
Protoporphyrinogen oxidase (aerobic) | 1.5 O2 + Protoporphyrinogen IX => 3 H2O + Protoporphyrin | cytosol | 1.3.3.4 | WP_091476756.1 | -
Ferrochelatase | Fe2+ + Protoporphyrin => 2 H+ + Protoheme | cytosol | 4.99.1.1 | WP_091476754.1 | -
Cyclic pyranopterin monophosphate synthase | GTP + H2O => Cyclic pyranopterin monophosphate + Diphosphate | cytosol | 4.1.99.18 | WP_091474707.1 and WP_091474715.1 | -
Molybdopterin synthase | Cyclic pyranopterin monophosphate + Cu2+ + 2 MoaD Protein with thiocarboxylate => 5 H+ + 2 MoaD Protein with carboxylate + Molybdopterin | cytosol | - | - | -
Molybdopterin synthase sulfurylase | ATP + H+ + MoaD Protein with carboxylate => MoaD Protein with bound AMP + Diphosphate | cytosol | - | WP_091474703.1 | -
MoaD sulfuration (nadh, assumed) | IscS with bound sulfur + MoaD Protein with bound AMP + NADH => AMP + IscS sulfur acceptor protein + MoaD Protein with thiocarboxylate + NAD+ | cytosol | - | - | -
ISC Cysteine desulfuration | L-Cysteine + IscS sulfur acceptor protein => L-Alanine + IscS with bound sulfur | cytosol | - | WP_091473602.1 | -
Molybdopterin adenylyltransferase | ATP + H+ + Molybdopterin => Adenylated molybdopterin + Diphosphate | cytosol | 2.7.7.75 | WP_091474705.1 | -
Bis-molybdenum cofactor synthase | Molybdenum cofactor + Adenylated molybdopterin => AMP + Bis-molybdenum cofactor + Cu2+ | cytosol | - | WP_091475130.1 | -
Bis-molybdopterin guanine dinucleotide synthase (single GDP) | Bis-molybdenum cofactor + GTP + H+ => Bis-molybdopterin mono-guanine dinucleotide + Diphosphate | cytosol | - | WP_091474714.1 | -
Bis-molybdopterin guanine dinucleotide synthase | Bis-molybdopterin mono-guanine dinucleotide + GTP + H+ => Bis-molybdopterin guanine dinucleotide + Diphosphate | cytosol | - | WP_091474714.1 | -
Molybdenum cofactor synthase | 2 H+ + Molybdate + Adenylated molybdopterin => AMP + Cu2+ + H2O + Molybdenum cofactor | cytosol | - | WP_091475130.1 | -
FAD reductase | FAD + H+ + NADH => FADH2 + NAD+ | cytosol | 1.5.1.45 | WP_091474074.1 or WP_091476554.1 | -
GTP cyclohydrolase I | GTP + H2O => 2-Amino-4-hydroxy-6-(erythro-1,2,3-trihydroxypropyl)dihydropteridine triphosphate + Formate + H+ | cytosol | 3.5.4.16 | WP_091474658.1 or WP_091475300.1 | -
Dihydroneopterin triphosphate pyrophosphatase | 2-Amino-4-hydroxy-6-(erythro-1,2,3-trihydroxypropyl)dihydropteridine triphosphate + H2O => Dihydroneopterin monophosphate + H+ + Diphosphate | cytosol | 3.6.1.67 | WP_091474735.1 or WP_091475718.1 or WP_091476469.1 | -
Dihydroneopterin monophosphate dephosphorylase | Dihydroneopterin monophosphate + H2O => Dihydroneopterin + Phosphate | cytosol | 3.6.1.- | WP_091474735.1 or WP_091476443.1 or WP_091476469.1 | -
Dihydroneopterin aldolase reversible | Dihydroneopterin <=> 6-hydroxymethyl dihydropterin + Glycolaldehyde | cytosol | 4.1.2.25 | WP_091475213.1 | -
6-hydroxymethyl-dihydropterin pyrophosphokinase | 6-hydroxymethyl dihydropterin + ATP => 6-hydroxymethyl-dihydropterin pyrophosphate + AMP + H+ | cytosol | 2.7.6.3 | WP_091475214.1 | -
GTP diphosphokinase | ATP + GTP => AMP + Guanosine 3'-diphosphate 5'-triphosphate + H+ | cytosol | 2.7.6.5 | WP_091473628.1 or WP_091475037.1 | -
Guanosine 3'-diphosphate 5'-triphosphate 3'-diphosphatase | Guanosine 3'-diphosphate 5'-triphosphate + H2O => GTP + Diphosphate | cytosol | 3.1.7.2 | - | -
Hydroxyethylthiazole kinase | 4-Methyl-5-(2-hydroxyethyl)-thiazole + ATP => 4-Methyl-5-(2-phosphoethyl)-thiazole + ADP + H+ | cytosol | 2.7.1.50 | WP_091476554.1 | -
Thiamine-phosphate diphosphorylase | 2-Methyl-4-amino-5-hydroxymethylpyrimidine diphosphate + 4-Methyl-5-(2-phosphoethyl)-thiazole + H+ => Diphosphate + Thiamin monophosphate | cytosol | 2.5.1.3 | WP_091476556.1 or WP_091476559.1 | -
Thiamine-phosphate kinase | ATP + Thiamin monophosphate => ADP + Thiamine diphosphate | cytosol | 2.7.4.16 | - | -
2-oxoglutarate decarboxylase | 2-Oxoglutarate + H+ + Thiamine diphosphate => CO2 + Succinate semialdehyde-thiamin diphosphate anion | cytosol | 4.1.1.71 | - | -
2-succinyl-6-hydroxy-2,4-cyclohexadiene 1-carboxylate synthase | Isochorismate + Succinate semialdehyde-thiamin diphosphate anion => 2-Succinyl-6-hydroxy-2,4-cyclohexadiene-1-carboxylate + Pyruvate + Thiamine diphosphate | cytosol | - | WP_091473917.1 | -
O-succinylbenzoate-CoA synthase | 2-Succinyl-6-hydroxy-2,4-cyclohexadiene-1-carboxylate => H2O + O-Succinylbenzoate | cytosol | 4.2.1.113 | WP_091475371.1 | -
O-succinylbenzoate-CoA ligase | ATP + CoA + O-Succinylbenzoate => AMP + Diphosphate + O-Succinylbenzoyl-CoA | cytosol | 6.2.1.26 | WP_091473912.1 | -
Naphthoate synthase | O-Succinylbenzoyl-CoA => CoA + 1,4-Dihydroxy-2-naphthoate | cytosol | 4.1.3.36 | WP_091473914.1 | -
Acidphosphatase | 2 H2O + Thiamine diphosphate => H+ + 2 Phosphate + Thiamin | cytosol | 3.1.3.2 | - | -
Hydroxymethylpyrimidine kinase (ATP) | 4-Amino-5-hydroxymethyl-2-methylpyrimidine + ATP => 4-Amino-2-methyl-5-phosphomethylpyrimidine + ADP + H+ | cytosol | 2.7.1.49 | WP_091476559.1 | -
Phosphomethylpyrimidine kinase | 4-Amino-2-methyl-5-phosphomethylpyrimidine + ATP => 2-Methyl-4-amino-5-hydroxymethylpyrimidine diphosphate + ADP | cytosol | 2.7.4.7 | WP_091475306.1 or WP_091476559.1 | -
2-Methyl-4-amino-5-hydroxymethylpyrimidine diphosphatase | 2-Methyl-4-amino-5-hydroxymethylpyrimidine diphosphate + H2O => 4-Amino-2-methyl-5-phosphomethylpyrimidine + H+ + Phosphate | cytosol | - | WP_091476293.1 | -
Isochorismate synthase | Chorismate <=> Isochorismate | cytosol | 5.4.4.2 | WP_091473919.1 | -
NAD diphosphatase | H2O + NAD+ => AMP + 2 H+ + NMN | cytosol | 3.6.1.9 | WP_091475767.1 | -
Nicotinamide-nucleotide adenylyltransferase | ATP + H+ + NMN => NAD+ + Diphosphate | cytosol | 2.7.7.18 | WP_091473575.1 | -
NAD kinase | ATP + NAD+ => ADP + H+ + NADP+ | cytosol | 2.7.1.23 | WP_091475039.1 | -
NADP phosphatase | H2O + NADP+ => NAD+ + Phosphate | cytosol | 3.1.3.- | - | -
NAD synthase (nh3) | ATP + Deamino-NAD+ + Ammonium => AMP + H+ + NAD+ + Diphosphate | cytosol | 6.3.1.5 | WP_091475749.1 | -
Nicotinamidase | H2O + Nicotinamide => Nicotinate + Ammonium | cytosol | 3.5.1.19 | WP_091474041.1 or WP_091475742.1 | -
Pantothenate kinase | ATP + (R)-Pantothenate => D-4'-Phosphopantothenate + ADP + H+ | cytosol | 2.7.1.33 | WP_091475410.1 | -
Phosphopantothenoylcysteine decarboxylase | N-((R)-4-Phosphopantothenoyl)-L-cysteine + H+ => CO2 + Pantetheine 4'-phosphate | cytosol | 4.1.1.36 | - | -
Pantetheine-phosphate adenylyltransferase | ATP + H+ + Pantetheine 4'-phosphate => Dephospho-CoA + Diphosphate | cytosol | 2.7.7.3 | WP_091472693.1 | -
Dephospho-CoA kinase | ATP + Dephospho-CoA => ADP + CoA + H+ | cytosol | 2.7.1.24 | WP_091473763.1 or WP_091476535.1 | -
Riboflavin kinase | ATP + Riboflavin => ADP + FMN + H+ | cytosol | 2.7.1.26 | WP_091472990.1 | -
FMN adenylyltransferase | ATP + FMN + H+ => FAD + Diphosphate | cytosol | 2.7.7.2 | WP_091472990.1 | -
FMN reductase | FMN + H+ + NADH => Reduced FMN + NAD+ | cytosol | 1.5.1.42 | WP_091475396.1 or WP_091475989.1 | -
FMN reductase | FMN + H+ + NADPH => Reduced FMN + NADP+ | cytosol | 1.5.1.39 | WP_091475989.1 | -
Pyridoxal kinase | ATP + Pyridoxal => ADP + H+ + Pyridoxal 5'-phosphate | cytosol | 2.7.1.35 | - | -
Pyridoxal 5-phosphate phosphatase | H2O + Pyridoxal 5'-phosphate => Phosphate + Pyridoxal | cytosol | 3.1.3.74 | WP_091474983.1 or WP_091475291.1 or WP_091476293.1 | -

Genes: WP_091476293.1, WP_091473588.1, WP_091474727.1, WP_091475130.1, WP_091474714.1, WP_091475184.1, WP_091474707.1, WP_091474715.1, WP_091473555.1, WP_091473259.1, WP_091474253.1, WP_091473149.1, WP_091473921.1, WP_091475213.1, WP_091475211.1, WP_091473417.1, WP_091473341.1, WP_091473503.1, WP_091474735.1, WP_091476443.1, WP_091476469.1, WP_091475718.1, WP_091473763.1, WP_091476535.1, WP_091472962.1, WP_091473415.1, WP_091474074.1, WP_091476554.1, WP_091476754.1, WP_091472990.1, WP_091475396.1, WP_091475989.1, WP_091473140.1, WP_091475965.1, WP_091473129.1, WP_091475238.1, WP_091474658.1, WP_091475300.1, WP_091473628.1, WP_091475037.1, WP_091472667.1, WP_091473132.1, WP_091476559.1, WP_091475214.1, WP_091473919.1, WP_091473602.1, WP_091476546.1, WP_091473489.1, WP_091475236.1, WP_091475234.1, WP_091474705.1, WP_091474703.1, WP_091475767.1, WP_091475039.1, WP_091475749.1, WP_091473575.1, WP_091474041.1, WP_091475742.1, WP_091473914.1, WP_091475306.1, WP_091475410.1, WP_091473137.1, WP_091476756.1, WP_091472693.1, WP_091474983.1, WP_091475291.1, WP_091473917.1, WP_091473912.1, WP_091475371.1, WP_091476556.1, WP_091473135.1, WP_091476750.1

Subsystem: Cofactor and Prosthetic Group Biosynthesis